# Cationic antimicrobial peptide (CAMP) resistance - Bacillus arachidis
KEGG pathway bard01503
Organism: Bacillus arachidis (Prokaryotes > Bacteria > Bacilli > Bacillus)
The steps and any description are KEGG's general ones. This genome's genes are matched to them by orthology.
Only part of this genome's gene assignments is listed here.
Class: Human Diseases > Drug resistance: antimicrobial

Interactions and regulation (reference wiring, genes placed by orthology):
  dltD binds dltB.
  dltC binds D-Alanine.

Genes:
  cwlD (QRY57_02510): N-acetylmuramoyl-L-alanine amidase CwlD [K01448; EC 3.5.1.28]
  QRY57_05150: N-acetylmuramoyl-L-alanine amidase [K01448; EC 3.5.1.28]
  QRY57_12585: N-acetylmuramoyl-L-alanine amidase [K01448; EC 3.5.1.28]
  QRY57_23050: N-acetylmuramoyl-L-alanine amidase [K01448; EC 3.5.1.28]
  dltA (QRY57_08640): D-alanine--poly(phosphoribitol) ligase subunit DltA [K03367; EC 6.1.1.13]
  dltB (QRY57_08635): D-alanyl-lipoteichoic acid biosynthesis protein DltB [K03739]
  dltD (QRY57_08625): D-alanyl-lipoteichoic acid biosynthesis protein DltD [K03740]
  dltC (QRY57_08630): D-alanine--poly(phosphoribitol) ligase subunit DltC [K14188; EC 6.1.1.13]
  mprF (QRY57_09100): bifunctional lysylphosphatidylglycerol flippase\/synthetase MprF [K14205; EC 2.3.2.3]
